Organism: Triticum dicoccoides
Source: MapMan bin assignment (PLAZA 5.0)

Genes assigned to this bin (2):
- LOC119354926 (eukaryotic translation initiation factor 3 subunit H-like)
- LOC119364061 (eukaryotic translation initiation factor 3 subunit H-like)

MapMan bin: Protein biosynthesis > translation initiation > Pre-Initiation Complex (PIC) module > eIF3 mRNA-to-PIC binding complex > component eIF3h
Identifier: 17.4.1.3.8
Parent bin: Protein biosynthesis > translation initiation > Pre-Initiation Complex (PIC) module > eIF3 mRNA-to-PIC binding complex
